Pyrimidine degradation in Polystyrenella longa Pla110

Genome GCF_007750395.1 (Planctomycetota); 5 of 7 orthologous groups present.

- PncA, Ureidoacrylate amidohydrolase (COG1335; EC 3.5.1.110): Pla110_RS09260 (WP_144995393.1, 363 aa), Pla110_RS09550 (WP_144995504.1, 222 aa), Pla110_RS13100 (WP_144996200.1, 196 aa), Pla110_RS14440 (WP_231742462.1, 321 aa), Pla110_RS18645 (WP_231742579.1, 196 aa)
- RidA, Enamine deaminase RidA (COG0251; EC 3.5.99.10): Pla110_RS01895 (WP_144992652.1, 155 aa), Pla110_RS09310 (WP_144995413.1, 152 aa), Pla110_RS14240 (WP_231742457.1, 415 aa), Pla110_RS18070 (WP_144997793.1, 147 aa)
- NfnB, Malonic semialdehyde reductase (COG0778; EC 1.1.1.298): Pla110_RS03110 (WP_144993102.1, 200 aa), Pla110_RS03185 (WP_144993134.1, 184 aa)
- YdfG, 3-hydroxy acid dehydrogenase (COG4221; 1.1.1.298;EC 1.1.1.381): Pla110_RS09465 (WP_144995472.1, 243 aa)
- RutF, NADH-flavin reductase (COG1853; EC 1.5.1.42): Pla110_RS12525 (WP_144996092.1, 172 aa)
Not found in this genome: SsuD (COG2141), UraA (COG2233)
